AGORA2 Pediococcus acidilactici ERR2221316: Pyrimidine synthesis
Organism: Pediococcus acidilactici ERR2221316
23 reactions and 17 genes.
Reactions are grouped by the subsystem they have in other AGORA2 strains.

1. Carbamoyl-Phosphate Synthase (Glutamine-Hydrolysing) (CBPS), EC 6.3.5.5
   2 ATP + L-glutamine + H2O + Bicarbonate → 2 ADP + Carbamoyl phosphate + L-glutamate + 2 H+ + phosphate  (cytoplasm)
   Genes: (ERR2221316.contigs.RAST.CDS.263 or ERR2221316.contigs.RAST.CDS.1756) and (ERR2221316.contigs.RAST.CDS.264 or ERR2221316.contigs.RAST.CDS.1757 or ERR2221316.contigs.RAST.CDS.265)

2. aspartate carbamoyltransferase (ASPCT), EC 2.1.3.2
   L-aspartate + Carbamoyl phosphate → N-Carbamoyl-L-aspartate + H+ + phosphate  (cytoplasm)
   Genes: ERR2221316.contigs.RAST.CDS.261

3. Dihydroorotase (DHORTS), EC 3.5.2.3
   (S)-dihydroorotate + H2O ⇌ N-Carbamoyl-L-aspartate + H+  (cytoplasm)
   Genes: ERR2221316.contigs.RAST.CDS.262

4. CTP Synthase (Glutamine) (CTPS2), EC 6.3.4.2
   ATP + L-glutamine + H2O + UTP → ADP + CTP + L-glutamate + 2 H+ + phosphate  (cytoplasm)
   Genes: ERR2221316.contigs.RAST.CDS.1038

5. dihydoorotic acid dehydrogenase (quinone8) (DHORD2), EC 1.3.5.2
   (S)-dihydroorotate + Ubiquinone-8 → Orotate + Ubiquinol-8  (cytoplasm)
   Genes: unknown gene and ERR2221316.contigs.RAST.CDS.266

6. Orotidine-5-phosphate pyrophosphate phosphoribosyltransferase (OROTPT), EC 2.4.2.10
   Orotate + 5-Phospho-alpha-D-ribose 1-diphosphate → Orotidine 5-phosphate + Diphosphate  (cytoplasm)
   Genes: ERR2221316.contigs.RAST.CDS.260

7. Orotidine-5-Phosphate Decarboxylase (OMPDC), EC 4.1.1.23
   H+ + Orotidine 5-phosphate → CO2 + UMP  (cytoplasm)
   Genes: ERR2221316.contigs.RAST.CDS.1157

8. dihydroorotic acid (menaquinone-8) (DHORD5), EC 1.3.5.2
   (S)-dihydroorotate + Menaquinone 8 → Menaquinol 8 + Orotate  (cytoplasm)
   Genes: unknown gene and ERR2221316.contigs.RAST.CDS.266

9. Uridine Kinase (ATP:Uridine) (URIK1), EC 2.7.1.213, 2.7.1.48
   ATP + Uridine → ADP + H+ + UMP  (cytoplasm)
   Genes: ERR2221316.contigs.RAST.CDS.1601

10. cytidine kinase (dCTP:Cytidine) (URIK10), EC 2.7.1.48
   Cytidine + dCTP → CMP + dCDP + H+  (cytoplasm)
   Genes: ERR2221316.contigs.RAST.CDS.1601

11. cytidine kinase (dUTP:Cytidine) (URIK11), EC 2.7.1.48
   Cytidine + dUTP → CMP + dUDP + H+  (cytoplasm)
   Genes: ERR2221316.contigs.RAST.CDS.1601

12. cytidine kinase (dATP:Cytidine) (URIK12), EC 2.7.1.48
   Cytidine + dATP → CMP + dADP + H+  (cytoplasm)
   Genes: ERR2221316.contigs.RAST.CDS.1601

13. cytidine kinase (dGTP:Cytidine) (URIK13), EC 2.7.1.48
   Cytidine + dGTP → CMP + dGDP + H+  (cytoplasm)
   Genes: ERR2221316.contigs.RAST.CDS.1601

14. cytidine kinase (dTTP:Cytidine) (URIK14), EC 2.7.1.48
   Cytidine + dTTP → CMP + dTDP + H+  (cytoplasm)
   Genes: ERR2221316.contigs.RAST.CDS.1601

15. uridine kinase (GTP:Uridine) (URIK2), EC 2.7.1.48
   GTP + Uridine → GDP + H+ + UMP  (cytoplasm)
   Genes: ERR2221316.contigs.RAST.CDS.1601

16. uridine kinase (ITP:Uridine) (URIK3), EC 2.7.1.48
   ITP(3-) + Uridine → H+ + IDP(3-) + UMP  (cytoplasm)
   Genes: ERR2221316.contigs.RAST.CDS.1601

17. uridine kinase (UTP:Uridine) (URIK4), EC 2.7.1.48
   Uridine + UTP → H+ + UDP + UMP  (cytoplasm)
   Genes: ERR2221316.contigs.RAST.CDS.1601

18. uridine kinase (dCTP:Uridine) (URIK5), EC 2.7.1.48
   dCTP + Uridine → dCDP + H+ + UMP  (cytoplasm)
   Genes: ERR2221316.contigs.RAST.CDS.1601

19. uridine kinase (dUTP:Uridine) (URIK6), EC 2.7.1.48
   dUTP + Uridine → dUDP + H+ + UMP  (cytoplasm)
   Genes: ERR2221316.contigs.RAST.CDS.1601

20. uridine kinase (dATP:Uridine) (URIK7), EC 2.7.1.48
   dATP + Uridine → dADP + H+ + UMP  (cytoplasm)
   Genes: ERR2221316.contigs.RAST.CDS.1601

21. uridine kinase (dGTP:Uridine) (URIK8), EC 2.7.1.48
   dGTP + Uridine → dGDP + H+ + UMP  (cytoplasm)
   Genes: ERR2221316.contigs.RAST.CDS.1601

22. uridine kinase (dTTP:Uridine) (URIK9), EC 2.7.1.48
   dTTP + Uridine → dTDP + H+ + UMP  (cytoplasm)
   Genes: ERR2221316.contigs.RAST.CDS.1601

23. yUMP synthetase (YUMPS), EC 4.2.1.70
   alpha-D-Ribose 5-phosphate + uracil ⇌ H2O + Pseudouridine 5-phosphate  (cytoplasm)
   Genes: (ERR2221316.contigs.RAST.CDS.1709 and ERR2221316.contigs.RAST.CDS.781) or (ERR2221316.contigs.RAST.CDS.1881 and unknown gene and ERR2221316.contigs.RAST.CDS.1754 and ERR2221316.contigs.RAST.CDS.22 and unknown genes